Pathway: Bladder cancer - Alexandromys fortis (reed vole)
KEGG pathway mfot05219
Organism: Alexandromys fortis (reed vole) (Eukaryotes > Animals > Mammals > Rodents)
The steps and any description are KEGG's general ones. This genome's genes are matched to them by orthology.
Class: Human Diseases > Cancer: specific types

[Interactions and regulation (reference wiring, genes placed by orthology)]
  Hras activates Braf/Raf1/Araf.
  Braf/Raf1/Araf activates Map2k1/Map2k2 by phosphorylation.
  Map2k1/Map2k2 activates Mapk1/Mapk3 by phosphorylation.
  Mapk1/Mapk3 activates Rps6ka5 by phosphorylation.
  Fgfr3 acts indirectly on Hras/Kras/Nras.
  Hras/Kras/Nras activates Braf/Raf1/Araf.
  Rassf1 has lost its interaction with Hras/Kras/Nras.
  Dapk3/Dapk2/Dapk1 has lost its interaction with Mapk1/Mapk3.
  Mdm2 inhibits Tp53.
  Cdkn1a has lost its interaction with the complex of Cdk4 + Ccnd1.
  Egf activates Erbb2 and Egfr.

[Genes]
  Tymp (126492170): thymidine phosphorylase isoform X1 [K00758; EC 2.4.2.4]
  Mmp2 (126502468): 72 kDa type IV collagenase [K01398; EC 3.4.24.24]
  Mmp9 (126506880): matrix metalloproteinase-9 isoform X1 [K01403; EC 3.4.24.35]
  Cdk4 (126514774): cyclin-dependent kinase 4 [K02089; EC 2.7.11.22]
  Hras (126498807): GTPase HRas [K02833]
  Egf (126509286): LOW QUALITY PROTEIN: pro-epidermal growth factor [K04357]
  Egfr (126500934): epidermal growth factor receptor isoform X1 [K04361; EC 2.7.10.1]
  Braf (126505149): serine/threonine-protein kinase B-raf isoform X1 [K04365; EC 2.7.11.1]
  Raf1 (126505550): RAF proto-oncogene serine/threonine-protein kinase isoform X1 [K04366; EC 2.7.11.1]
  Map2k1 (126507499): dual specificity mitogen-activated protein kinase kinase 1 isoform X1 [K04368; EC 2.7.12.2]
  Map2k2 (126489299): dual specificity mitogen-activated protein kinase kinase 2 isoform X1 [K04369; EC 2.7.12.2]
  Mapk1 (126489023): mitogen-activated protein kinase 1 [K04371; EC 2.7.11.24]
  Mapk3 (126515955): mitogen-activated protein kinase 3 [K04371; EC 2.7.11.24]
  Myc (126503554): myc proto-oncogene protein [K04377]
  Rps6ka5 (126507210): ribosomal protein S6 kinase alpha-5 isoform X1 [K04445; EC 2.7.11.1]
  Tp53 (126513928): cellular tumor antigen p53 isoform X1 [K04451]
  Ccnd1 (126498427): G1/S-specific cyclin-D1 [K04503]
  Erbb2 (126510532): receptor tyrosine-protein kinase erbB-2 [K05083; EC 2.7.10.1]
  Fgfr3 (126500888): fibroblast growth factor receptor 3 isoform X1 [K05094; EC 2.7.10.1]
  Vegfa (126488914): vascular endothelial growth factor A isoform X1 [K05448]
  Cdh1 (126502689): cadherin 1, type 1, E-cadherin [K05689]
  Src (126507045): proto-oncogene tyrosine-protein kinase Src [K05704; EC 2.7.10.2]
  E2f3 (126501584): transcription factor E2F3 isoform X1 [K06620]
  Cdkn1a (126502125): cyclin-dependent kinase inhibitor 1A [K06625]
  Mdm2 (126515657): E3 ubiquitin-protein ligase Mdm2 isoform X1 [K06643; EC 2.3.2.27]
  Kras (126515221): GTPase KRas isoform X1 [K07827]
  Nras (126510868): GTPase NRas [K07828]
  Hbegf (126493394): heparin-binding EGF-like growth factor [K08523]
  Dapk3 (126489324): death-associated protein kinase 3 [K08803; EC 2.7.11.1]
  Dapk2 (126490942): death-associated protein kinase 2 isoform X1 [K08803; EC 2.7.11.1]
  Dapk1 (126502429): death-associated protein kinase 1 [K08803; EC 2.7.11.1]
  Araf (126496069): serine/threonine-protein kinase A-Raf [K08845; EC 2.7.11.1]
  E2f2 (126509513): transcription factor E2F2 [K09389]
  Rassf1 (126499794): Ras association domain-containing protein 1 [K09850]
  Thbs1 (126496529): thrombospondin-1 [K16857]
  E2f1 (126506895): transcription factor E2F1 [K17454]
  Upk3a (126491963): uroplakin-3a [K19520]
